# Tyrosine metabolism - Streptococcus toyakuensis
KEGG pathway stoy00350
Organism: Streptococcus toyakuensis (Prokaryotes > Bacteria > Bacilli > Streptococcus)
Genes are placed on KEGG's reference pathway by orthology. The organism may not use every step.
Class: Metabolism > Amino acid metabolism

Reactions:
- 3,4-Dihydroxyphenylethyleneglycol <=> 3,4-Dihydroxymandelaldehyde. 3,4-Dihydroxyphenylethyleneglycol + NAD+ <=> 3,4-Dihydroxymandelaldehyde + NADH + H+ (R04880, EC 1.1.1.1). Catalysed by acetaldehyde dehydrogenase / alcohol dehydrogenase: adhE (STYK_02050); alcohol dehydrogenase, propanol-preferring: adhP (STYK_02330).
